Oxidative phosphorylation in Pseudocercospora fijiensis CIRAD86

Class: Energy metabolism. Proteins placed by automatic annotation (unreviewed entries).

Other members. Genes: MYCFIDRAFT_35895 (M2YYH1), MYCFIDRAFT_70565 (M2ZSN6), MYCFIDRAFT_133410 (M2ZZI3), MYCFIDRAFT_49391 (M3BCC0)
